# Vesicle trafficking > multi-pathway trafficking regulation > clathrin coated vesicle (CCV) machinery > CCV accessory factor activities > clathrin cargo adaptor (Epsin)

Organism: Spirodela polyrhiza
Source: MapMan bin assignment (MapMan store resource 545)

Genes assigned to this bin (2):
- spipo1g0001800
- spipo21g0031900

Identifier: 22.5.1.8.6
Parent bin: Vesicle trafficking > multi-pathway trafficking regulation > clathrin coated vesicle (CCV) machinery > CCV accessory factor activities
